Malonyl-CoA biosynthesis in Allocoprococcus comes

Class: Lipid metabolism. Proteins placed by automatic annotation (unreviewed entries).

Sub-pathway: malonyl-CoA from acetyl-CoA
Step 1 of 1: biotin carboxylase (EC 6.3.4.14). Genes: DWX03_07150 (A0A412QGY9)
  N(6)-biotinyl-L-lysyl-[protein] + hydrogencarbonate + ATP = N(6)-carboxybiotinyl-L-lysyl-[protein] + ADP + phosphate + H(+) [RHEA:13501]
Step 1 of 1: acetyl-CoA carboxytransferase (EC 2.1.3.15). Genes: accA (DWX03_07155, A0A3R6DJU9)
  N(6)-carboxybiotinyl-L-lysyl-[protein] + acetyl-CoA = N(6)-biotinyl-L-lysyl-[protein] + malonyl-CoA [RHEA:54728]
